Regulon: maker-scaffold3022-snap-gene-0.21 targets (part 1 of 3)
Species: Eragrostis tef
Database: PlantRegMap
Method: promoter scan with the factor's binding motif, no further support

Genes with the motif in their promoter (2125):
augustus_masked-C8328457-abinit-gene-0.0, augustus_masked-scaffold10015-abinit-gene-0.6, augustus_masked-scaffold10177-abinit-gene-0.1, augustus_masked-scaffold1023-abinit-gene-0.5, augustus_masked-scaffold1028-abinit-gene-2.4, augustus_masked-scaffold10284-abinit-gene-0.13, augustus_masked-scaffold1042-abinit-gene-0.4, augustus_masked-scaffold10511-abinit-gene-0.0, augustus_masked-scaffold10643-abinit-gene-0.2, augustus_masked-scaffold1073-abinit-gene-2.3, augustus_masked-scaffold1079-abinit-gene-0.3, augustus_masked-scaffold10865-abinit-gene-0.1, augustus_masked-scaffold11-abinit-gene-2.5, augustus_masked-scaffold1109-abinit-gene-1.5, augustus_masked-scaffold11118-abinit-gene-0.1, augustus_masked-scaffold1153-abinit-gene-1.0, augustus_masked-scaffold1155-abinit-gene-1.8, augustus_masked-scaffold116-abinit-gene-0.11, augustus_masked-scaffold1182-abinit-gene-0.7, augustus_masked-scaffold1197-abinit-gene-2.6, augustus_masked-scaffold11999-abinit-gene-0.2, augustus_masked-scaffold1207-abinit-gene-0.5, augustus_masked-scaffold1211-abinit-gene-0.7, augustus_masked-scaffold12654-abinit-gene-0.0, augustus_masked-scaffold12748-abinit-gene-0.3,
augustus_masked-scaffold1280-abinit-gene-0.12, augustus_masked-scaffold1282-abinit-gene-0.5, augustus_masked-scaffold12869-abinit-gene-0.1, augustus_masked-scaffold1292-abinit-gene-1.14, augustus_masked-scaffold13024-abinit-gene-0.1, augustus_masked-scaffold13047-abinit-gene-0.2, augustus_masked-scaffold1326-abinit-gene-0.2, augustus_masked-scaffold13355-abinit-gene-0.1, augustus_masked-scaffold1404-abinit-gene-1.4, augustus_masked-scaffold1433-abinit-gene-3.4, augustus_masked-scaffold14418-abinit-gene-0.0, augustus_masked-scaffold1523-abinit-gene-3.1, augustus_masked-scaffold1603-abinit-gene-0.6, augustus_masked-scaffold1622-abinit-gene-0.0, augustus_masked-scaffold18-abinit-gene-0.6, augustus_masked-scaffold181-abinit-gene-0.5, augustus_masked-scaffold18405-abinit-gene-0.0, augustus_masked-scaffold1866-abinit-gene-0.9, augustus_masked-scaffold1934-abinit-gene-0.7, augustus_masked-scaffold1994-abinit-gene-0.7, augustus_masked-scaffold2028-abinit-gene-0.5, augustus_masked-scaffold2031-abinit-gene-0.5, augustus_masked-scaffold2042-abinit-gene-3.6, augustus_masked-scaffold20495-abinit-gene-0.0, augustus_masked-scaffold2052-abinit-gene-0.6,
augustus_masked-scaffold2155-abinit-gene-1.6, augustus_masked-scaffold2175-abinit-gene-0.0, augustus_masked-scaffold2345-abinit-gene-1.5, augustus_masked-scaffold2349-abinit-gene-0.2, augustus_masked-scaffold2371-abinit-gene-0.5, augustus_masked-scaffold2372-abinit-gene-1.11, augustus_masked-scaffold2380-abinit-gene-0.9, augustus_masked-scaffold2383-abinit-gene-1.4, augustus_masked-scaffold2418-abinit-gene-1.6, augustus_masked-scaffold2422-abinit-gene-1.3, augustus_masked-scaffold2422-abinit-gene-1.6, augustus_masked-scaffold243-abinit-gene-1.5, augustus_masked-scaffold2449-abinit-gene-0.0, augustus_masked-scaffold2530-abinit-gene-1.2, augustus_masked-scaffold2557-abinit-gene-1.1, augustus_masked-scaffold2578-abinit-gene-0.5, augustus_masked-scaffold2606-abinit-gene-1.1, augustus_masked-scaffold2649-abinit-gene-0.4, augustus_masked-scaffold2662-abinit-gene-1.10, augustus_masked-scaffold2754-abinit-gene-1.1, augustus_masked-scaffold2814-abinit-gene-0.6, augustus_masked-scaffold284-abinit-gene-0.6, augustus_masked-scaffold2850-abinit-gene-0.5, augustus_masked-scaffold2855-abinit-gene-0.9, augustus_masked-scaffold2894-abinit-gene-1.2,
augustus_masked-scaffold2908-abinit-gene-0.0, augustus_masked-scaffold2910-abinit-gene-2.5, augustus_masked-scaffold2958-abinit-gene-1.8, augustus_masked-scaffold304-abinit-gene-3.3, augustus_masked-scaffold3058-abinit-gene-0.4, augustus_masked-scaffold3087-abinit-gene-1.7, augustus_masked-scaffold3091-abinit-gene-3.2, augustus_masked-scaffold3123-abinit-gene-1.7, augustus_masked-scaffold3211-abinit-gene-1.1, augustus_masked-scaffold3229-abinit-gene-0.0, augustus_masked-scaffold324-abinit-gene-2.0, augustus_masked-scaffold324-abinit-gene-2.6, augustus_masked-scaffold326-abinit-gene-1.1, augustus_masked-scaffold3337-abinit-gene-0.5, augustus_masked-scaffold3423-abinit-gene-0.13, augustus_masked-scaffold354-abinit-gene-0.2, augustus_masked-scaffold356-abinit-gene-1.4, augustus_masked-scaffold3614-abinit-gene-0.2, augustus_masked-scaffold3654-abinit-gene-1.7, augustus_masked-scaffold3714-abinit-gene-0.6, augustus_masked-scaffold372-abinit-gene-1.6, augustus_masked-scaffold3722-abinit-gene-0.7, augustus_masked-scaffold3774-abinit-gene-2.4, augustus_masked-scaffold389-abinit-gene-0.10, augustus_masked-scaffold3928-abinit-gene-0.1,
augustus_masked-scaffold3929-abinit-gene-0.7, augustus_masked-scaffold3971-abinit-gene-0.11, augustus_masked-scaffold4078-abinit-gene-0.1, augustus_masked-scaffold42-abinit-gene-0.8, augustus_masked-scaffold4203-abinit-gene-1.9, augustus_masked-scaffold4237-abinit-gene-0.2, augustus_masked-scaffold4278-abinit-gene-0.1, augustus_masked-scaffold4342-abinit-gene-0.8, augustus_masked-scaffold435-abinit-gene-1.12, augustus_masked-scaffold4393-abinit-gene-0.5, augustus_masked-scaffold4406-abinit-gene-0.5, augustus_masked-scaffold4609-abinit-gene-0.7, augustus_masked-scaffold4733-abinit-gene-0.7, augustus_masked-scaffold4752-abinit-gene-0.8, augustus_masked-scaffold4752-abinit-gene-1.1, augustus_masked-scaffold4752-abinit-gene-2.0, augustus_masked-scaffold4853-abinit-gene-0.0, augustus_masked-scaffold494-abinit-gene-1.2, augustus_masked-scaffold4970-abinit-gene-0.10, augustus_masked-scaffold507-abinit-gene-0.3, augustus_masked-scaffold5289-abinit-gene-0.5, augustus_masked-scaffold5289-abinit-gene-1.4, augustus_masked-scaffold5289-abinit-gene-1.5, augustus_masked-scaffold5306-abinit-gene-0.5, augustus_masked-scaffold5306-abinit-gene-2.3,
augustus_masked-scaffold5373-abinit-gene-1.8, augustus_masked-scaffold538-abinit-gene-0.1, augustus_masked-scaffold5383-abinit-gene-0.2, augustus_masked-scaffold5434-abinit-gene-0.5, augustus_masked-scaffold5567-abinit-gene-1.10, augustus_masked-scaffold5669-abinit-gene-0.0, augustus_masked-scaffold5727-abinit-gene-0.5, augustus_masked-scaffold5742-abinit-gene-1.1, augustus_masked-scaffold5744-abinit-gene-0.5, augustus_masked-scaffold5761-abinit-gene-0.4, augustus_masked-scaffold5799-abinit-gene-0.3, augustus_masked-scaffold5937-abinit-gene-0.2, augustus_masked-scaffold6040-abinit-gene-0.0, augustus_masked-scaffold610-abinit-gene-3.5, augustus_masked-scaffold624-abinit-gene-0.9, augustus_masked-scaffold6255-abinit-gene-1.6, augustus_masked-scaffold6281-abinit-gene-0.8, augustus_masked-scaffold6546-abinit-gene-0.5, augustus_masked-scaffold6604-abinit-gene-0.2, augustus_masked-scaffold6799-abinit-gene-0.5, augustus_masked-scaffold6862-abinit-gene-0.2, augustus_masked-scaffold6914-abinit-gene-0.0, augustus_masked-scaffold6969-abinit-gene-0.15, augustus_masked-scaffold712-abinit-gene-0.3, augustus_masked-scaffold7128-abinit-gene-0.13,
augustus_masked-scaffold718-abinit-gene-1.1, augustus_masked-scaffold7317-abinit-gene-0.1, augustus_masked-scaffold7335-abinit-gene-0.4, augustus_masked-scaffold7400-abinit-gene-0.2, augustus_masked-scaffold7401-abinit-gene-0.5, augustus_masked-scaffold7408-abinit-gene-0.12, augustus_masked-scaffold756-abinit-gene-1.7, augustus_masked-scaffold7678-abinit-gene-0.3, augustus_masked-scaffold773-abinit-gene-0.8, augustus_masked-scaffold7731-abinit-gene-0.8, augustus_masked-scaffold7784-abinit-gene-0.1, augustus_masked-scaffold7963-abinit-gene-0.2, augustus_masked-scaffold8110-abinit-gene-0.1, augustus_masked-scaffold8240-abinit-gene-0.4, augustus_masked-scaffold8360-abinit-gene-0.5, augustus_masked-scaffold8403-abinit-gene-0.7, augustus_masked-scaffold8436-abinit-gene-0.2, augustus_masked-scaffold867-abinit-gene-0.5, augustus_masked-scaffold8800-abinit-gene-1.4, augustus_masked-scaffold8804-abinit-gene-0.4, augustus_masked-scaffold966-abinit-gene-0.3, augustus_masked-scaffold9734-abinit-gene-0.1, augustus_masked-scaffold981-abinit-gene-2.12, maker-C8510183-snap-gene-0.3, maker-C8528615-snap-gene-0.2,
maker-scaffold100-snap-gene-1.59, maker-scaffold10016-snap-gene-0.12, maker-scaffold10066-augustus-gene-0.7, maker-scaffold1007-augustus-gene-1.45, maker-scaffold10091-augustus-gene-0.19, maker-scaffold10091-augustus-gene-0.20, maker-scaffold101-augustus-gene-0.22, maker-scaffold10135-snap-gene-0.10, maker-scaffold10156-snap-gene-0.3, maker-scaffold1016-snap-gene-0.23, maker-scaffold10178-snap-gene-0.22, maker-scaffold10181-augustus-gene-0.13, maker-scaffold10187-snap-gene-0.51, maker-scaffold1020-snap-gene-0.45, maker-scaffold1021-snap-gene-0.21, maker-scaffold1022-snap-gene-0.29, maker-scaffold10233-snap-gene-0.18, maker-scaffold10250-augustus-gene-0.39, maker-scaffold1026-snap-gene-0.25, maker-scaffold1027-augustus-gene-1.34, maker-scaffold1028-augustus-gene-2.35, maker-scaffold10289-augustus-gene-1.31, maker-scaffold1034-snap-gene-1.28, maker-scaffold10362-snap-gene-0.16, maker-scaffold10387-augustus-gene-0.13,
maker-scaffold1039-augustus-gene-3.43, maker-scaffold1039-snap-gene-2.52, maker-scaffold1044-augustus-gene-1.37, maker-scaffold10471-snap-gene-0.30, maker-scaffold10479-snap-gene-0.5, maker-scaffold105-snap-gene-0.33, maker-scaffold105-snap-gene-3.52, maker-scaffold10508-snap-gene-0.30, maker-scaffold1051-augustus-gene-0.48, maker-scaffold1052-augustus-gene-0.32, maker-scaffold10524-augustus-gene-0.15, maker-scaffold1054-augustus-gene-1.14, maker-scaffold10560-augustus-gene-0.30, maker-scaffold10560-augustus-gene-0.33, maker-scaffold1057-snap-gene-1.46, maker-scaffold1057-snap-gene-1.49, maker-scaffold10582-snap-gene-0.34, maker-scaffold10599-augustus-gene-0.8, maker-scaffold10605-augustus-gene-0.19, maker-scaffold10630-augustus-gene-0.36, maker-scaffold1064-augustus-gene-3.15, maker-scaffold1064-snap-gene-1.41, maker-scaffold1066-augustus-gene-0.34, maker-scaffold10663-augustus-gene-0.27, maker-scaffold10663-snap-gene-0.29,
maker-scaffold1067-snap-gene-0.28, maker-scaffold1067-snap-gene-0.30, maker-scaffold1068-augustus-gene-0.32, maker-scaffold1068-augustus-gene-2.41, maker-scaffold10682-augustus-gene-0.10, maker-scaffold1069-augustus-gene-1.27, maker-scaffold10705-augustus-gene-0.12, maker-scaffold10711-augustus-gene-0.17, maker-scaffold10718-snap-gene-0.7, maker-scaffold1073-augustus-gene-0.29, maker-scaffold1073-augustus-gene-0.35, maker-scaffold1073-augustus-gene-1.36, maker-scaffold1075-snap-gene-0.36, maker-scaffold10764-snap-gene-0.19, maker-scaffold10769-snap-gene-0.26, maker-scaffold10783-augustus-gene-0.22, maker-scaffold10805-augustus-gene-0.15, maker-scaffold1083-augustus-gene-2.29, maker-scaffold1083-snap-gene-3.29, maker-scaffold10839-augustus-gene-0.24, maker-scaffold10896-augustus-gene-0.34, maker-scaffold1091-snap-gene-0.48, maker-scaffold10916-snap-gene-0.47, maker-scaffold1092-snap-gene-0.34, maker-scaffold10929-snap-gene-0.19,
maker-scaffold1097-snap-gene-0.36, maker-scaffold10996-snap-gene-0.42, maker-scaffold11-augustus-gene-1.26, maker-scaffold110-snap-gene-1.35, maker-scaffold11011-augustus-gene-0.43, maker-scaffold1104-augustus-gene-0.38, maker-scaffold11052-snap-gene-0.4, maker-scaffold1109-augustus-gene-2.44, maker-scaffold111-snap-gene-0.32, maker-scaffold1111-augustus-gene-0.23, maker-scaffold11114-augustus-gene-0.49, maker-scaffold11114-augustus-gene-0.51, maker-scaffold1113-augustus-gene-0.25, maker-scaffold11158-snap-gene-0.46, maker-scaffold1117-augustus-gene-0.15, maker-scaffold1117-snap-gene-0.21, maker-scaffold11185-augustus-gene-0.23, maker-scaffold1119-augustus-gene-0.35, maker-scaffold1119-augustus-gene-1.30, maker-scaffold1127-snap-gene-0.39, maker-scaffold1130-snap-gene-0.25, maker-scaffold1137-augustus-gene-0.25, maker-scaffold1137-snap-gene-0.37, maker-scaffold1138-augustus-gene-0.27, maker-scaffold1146-augustus-gene-0.28,
maker-scaffold1148-augustus-gene-0.12, maker-scaffold115-snap-gene-1.54, maker-scaffold1152-augustus-gene-1.36, maker-scaffold1153-augustus-gene-0.24, maker-scaffold1153-augustus-gene-0.25, maker-scaffold1155-augustus-gene-0.25, maker-scaffold1155-augustus-gene-1.37, maker-scaffold1156-augustus-gene-0.33, maker-scaffold116-augustus-gene-0.39, maker-scaffold11651-augustus-gene-0.13, maker-scaffold11676-snap-gene-0.30, maker-scaffold1171-augustus-gene-1.29, maker-scaffold1171-augustus-gene-1.31, maker-scaffold11766-augustus-gene-0.13, maker-scaffold118-augustus-gene-2.33, maker-scaffold1180-augustus-gene-0.39, maker-scaffold1180-augustus-gene-0.41, maker-scaffold1180-snap-gene-0.46, maker-scaffold11828-augustus-gene-0.27, maker-scaffold119-augustus-gene-1.42, maker-scaffold119-snap-gene-1.47, maker-scaffold11926-snap-gene-0.29, maker-scaffold11940-snap-gene-0.17, maker-scaffold1197-augustus-gene-1.44, maker-scaffold11985-snap-gene-0.15,
maker-scaffold11989-augustus-gene-0.29, maker-scaffold12017-snap-gene-0.9, maker-scaffold12047-augustus-gene-0.33, maker-scaffold12089-augustus-gene-0.31, maker-scaffold121-augustus-gene-0.18, maker-scaffold12179-snap-gene-0.18, maker-scaffold1220-snap-gene-0.17, maker-scaffold1224-augustus-gene-1.19, maker-scaffold1225-augustus-gene-0.22, maker-scaffold1226-snap-gene-0.26, maker-scaffold12356-snap-gene-0.15, maker-scaffold1239-snap-gene-0.36, maker-scaffold1240-snap-gene-1.53, maker-scaffold1253-snap-gene-1.27, maker-scaffold1256-augustus-gene-1.46, maker-scaffold126-snap-gene-2.10, maker-scaffold126-snap-gene-2.11, maker-scaffold1260-augustus-gene-0.39, maker-scaffold12608-augustus-gene-0.22, maker-scaffold12617-augustus-gene-0.5, maker-scaffold12628-snap-gene-0.24, maker-scaffold12643-snap-gene-0.13, maker-scaffold12662-snap-gene-0.23, maker-scaffold12667-snap-gene-0.45, maker-scaffold1272-augustus-gene-1.34,
maker-scaffold12730-snap-gene-0.0, maker-scaffold1278-snap-gene-1.34, maker-scaffold12793-snap-gene-0.16, maker-scaffold128-augustus-gene-0.36, maker-scaffold1280-augustus-gene-0.30, maker-scaffold1280-augustus-gene-0.33, maker-scaffold1280-snap-gene-1.43, maker-scaffold1281-augustus-gene-0.29, maker-scaffold1282-augustus-gene-1.37, maker-scaffold1285-augustus-gene-0.28, maker-scaffold1285-augustus-gene-0.29, maker-scaffold12869-augustus-gene-0.14, maker-scaffold1287-augustus-gene-0.25, maker-scaffold12876-augustus-gene-0.20, maker-scaffold12876-augustus-gene-0.21, maker-scaffold12876-snap-gene-0.26, maker-scaffold12876-snap-gene-0.27, maker-scaffold1290-snap-gene-0.49, maker-scaffold1290-snap-gene-1.34, maker-scaffold1293-snap-gene-0.45, maker-scaffold1297-augustus-gene-0.43, maker-scaffold1297-snap-gene-1.37, maker-scaffold12988-augustus-gene-0.18, maker-scaffold12999-augustus-gene-0.19, maker-scaffold130-snap-gene-0.32,
maker-scaffold130-snap-gene-0.34, maker-scaffold1300-snap-gene-0.44, maker-scaffold1300-snap-gene-2.44, maker-scaffold1301-augustus-gene-0.33, maker-scaffold13037-augustus-gene-0.3, maker-scaffold1304-augustus-gene-1.46, maker-scaffold1304-augustus-gene-1.49, maker-scaffold1304-snap-gene-0.40, maker-scaffold1309-snap-gene-2.51, maker-scaffold131-snap-gene-0.30, maker-scaffold1325-augustus-gene-1.46, maker-scaffold1325-snap-gene-0.29, maker-scaffold1325-snap-gene-0.30, maker-scaffold1327-augustus-gene-1.32, maker-scaffold1327-augustus-gene-2.21, maker-scaffold1327-augustus-gene-3.35, maker-scaffold1327-snap-gene-0.30, maker-scaffold1327-snap-gene-0.31, maker-scaffold1327-snap-gene-1.47, maker-scaffold1327-snap-gene-5.55, maker-scaffold1327-snap-gene-5.56, maker-scaffold1329-snap-gene-0.37, maker-scaffold1334-augustus-gene-0.47, maker-scaffold13385-snap-gene-0.14, maker-scaffold13398-snap-gene-0.13,
maker-scaffold1341-augustus-gene-0.24, maker-scaffold1341-augustus-gene-1.37, maker-scaffold1341-snap-gene-1.51, maker-scaffold1350-augustus-gene-0.14, maker-scaffold1350-augustus-gene-0.16, maker-scaffold1356-augustus-gene-0.26, maker-scaffold13571-augustus-gene-0.15, maker-scaffold1361-snap-gene-0.39, maker-scaffold1363-augustus-gene-0.37, maker-scaffold1364-augustus-gene-0.28, maker-scaffold1365-snap-gene-1.60, maker-scaffold13666-augustus-gene-0.44, maker-scaffold13703-augustus-gene-0.8, maker-scaffold13705-augustus-gene-0.10, maker-scaffold1372-augustus-gene-1.32, maker-scaffold13736-augustus-gene-0.5, maker-scaffold13794-augustus-gene-0.8, maker-scaffold138-augustus-gene-0.46, maker-scaffold1383-augustus-gene-0.27, maker-scaffold1384-augustus-gene-0.21, maker-scaffold1384-snap-gene-0.22, maker-scaffold13848-snap-gene-0.11, maker-scaffold1389-augustus-gene-0.40, maker-scaffold1391-snap-gene-0.33, maker-scaffold1396-augustus-gene-0.23,
maker-scaffold1404-snap-gene-2.23, maker-scaffold1405-augustus-gene-0.24, maker-scaffold14055-snap-gene-0.4, maker-scaffold1407-snap-gene-2.40, maker-scaffold1407-snap-gene-2.41, maker-scaffold141-snap-gene-0.43, maker-scaffold1418-snap-gene-1.49, maker-scaffold1420-augustus-gene-0.27, maker-scaffold14250-augustus-gene-0.7, maker-scaffold1429-snap-gene-0.30, maker-scaffold14359-augustus-gene-0.7, maker-scaffold14372-snap-gene-0.14, maker-scaffold1438-augustus-gene-2.27, maker-scaffold14396-snap-gene-0.28, maker-scaffold14419-snap-gene-0.21, maker-scaffold14489-snap-gene-0.29, maker-scaffold1455-augustus-gene-1.25, maker-scaffold1456-augustus-gene-2.32, maker-scaffold1459-augustus-gene-0.39, maker-scaffold14657-snap-gene-0.3, maker-scaffold147-snap-gene-0.34, maker-scaffold14719-augustus-gene-0.14, maker-scaffold1476-augustus-gene-1.39, maker-scaffold1476-augustus-gene-2.13, maker-scaffold14766-augustus-gene-0.2,
maker-scaffold1486-snap-gene-0.32, maker-scaffold1486-snap-gene-0.37, maker-scaffold1490-augustus-gene-0.31, maker-scaffold1490-snap-gene-1.50, maker-scaffold14907-snap-gene-0.6, maker-scaffold15-snap-gene-0.49, maker-scaffold1502-snap-gene-0.38, maker-scaffold15022-snap-gene-0.15, maker-scaffold1504-snap-gene-0.33, maker-scaffold1504-snap-gene-0.37, maker-scaffold1505-augustus-gene-0.11, maker-scaffold15061-augustus-gene-0.18, maker-scaffold1509-augustus-gene-0.30, maker-scaffold1514-augustus-gene-0.34, maker-scaffold1514-snap-gene-0.36, maker-scaffold1515-snap-gene-1.22, maker-scaffold1518-snap-gene-0.36, maker-scaffold1522-augustus-gene-0.26, maker-scaffold1522-augustus-gene-1.17, maker-scaffold1523-snap-gene-2.47, maker-scaffold1524-augustus-gene-0.33, maker-scaffold15257-augustus-gene-0.9, maker-scaffold1532-snap-gene-0.31, maker-scaffold1536-augustus-gene-1.42, maker-scaffold1536-augustus-gene-2.36,
maker-scaffold1536-augustus-gene-2.38, maker-scaffold1543-snap-gene-0.51, maker-scaffold155-snap-gene-1.20, maker-scaffold1550-augustus-gene-1.16, maker-scaffold15507-snap-gene-0.4, maker-scaffold15597-augustus-gene-0.12, maker-scaffold156-augustus-gene-1.20, maker-scaffold1564-augustus-gene-0.12, maker-scaffold15714-augustus-gene-0.6, maker-scaffold15714-snap-gene-0.11, maker-scaffold1573-augustus-gene-1.28, maker-scaffold1579-augustus-gene-0.32, maker-scaffold1580-augustus-gene-0.26, maker-scaffold15847-augustus-gene-0.24, maker-scaffold1587-snap-gene-1.27, maker-scaffold15919-augustus-gene-0.17, maker-scaffold15942-augustus-gene-0.17, maker-scaffold1596-snap-gene-1.54, maker-scaffold16025-snap-gene-0.29, maker-scaffold1604-augustus-gene-2.21, maker-scaffold1604-snap-gene-0.26, maker-scaffold16056-augustus-gene-0.13, maker-scaffold16056-augustus-gene-0.14, maker-scaffold16122-snap-gene-0.18, maker-scaffold1614-augustus-gene-1.34,
maker-scaffold16265-augustus-gene-0.4, maker-scaffold1628-snap-gene-1.67, maker-scaffold1629-snap-gene-1.63, maker-scaffold16311-augustus-gene-0.4, maker-scaffold1634-augustus-gene-0.30, maker-scaffold1639-snap-gene-0.24, maker-scaffold16494-snap-gene-0.18, maker-scaffold165-augustus-gene-1.37, maker-scaffold165-snap-gene-1.44, maker-scaffold1654-snap-gene-0.39, maker-scaffold16660-snap-gene-0.3, maker-scaffold1667-augustus-gene-0.40, maker-scaffold1667-snap-gene-1.16, maker-scaffold1667-snap-gene-1.17, maker-scaffold1669-augustus-gene-3.32, maker-scaffold1669-snap-gene-3.41, maker-scaffold1672-augustus-gene-1.28, maker-scaffold1678-augustus-gene-0.20, maker-scaffold16781-augustus-gene-0.4, maker-scaffold16809-augustus-gene-0.19, maker-scaffold1682-snap-gene-0.23, maker-scaffold1683-augustus-gene-1.15, maker-scaffold1684-snap-gene-0.10, maker-scaffold1697-snap-gene-2.50, maker-scaffold17-augustus-gene-1.44,
maker-scaffold17-snap-gene-1.49, maker-scaffold170-snap-gene-0.39, maker-scaffold170-snap-gene-3.35, maker-scaffold1700-snap-gene-0.34, maker-scaffold1700-snap-gene-1.13, maker-scaffold17001-snap-gene-0.20, maker-scaffold17007-snap-gene-0.34, maker-scaffold1702-augustus-gene-0.28, maker-scaffold1702-augustus-gene-0.34, maker-scaffold171-snap-gene-0.25, maker-scaffold1710-augustus-gene-0.15, maker-scaffold1710-augustus-gene-2.18, maker-scaffold1710-snap-gene-0.17, maker-scaffold1710-snap-gene-1.52, maker-scaffold1710-snap-gene-1.53, maker-scaffold172-augustus-gene-1.16, maker-scaffold1750-augustus-gene-1.35, maker-scaffold1750-snap-gene-1.38, maker-scaffold1758-augustus-gene-0.21, maker-scaffold1758-snap-gene-2.34, maker-scaffold1767-snap-gene-0.34, maker-scaffold17692-snap-gene-0.17, maker-scaffold1782-snap-gene-0.38, maker-scaffold17886-augustus-gene-0.10, maker-scaffold179-augustus-gene-0.15,
maker-scaffold179-augustus-gene-0.18, maker-scaffold1791-augustus-gene-0.4, maker-scaffold1795-snap-gene-1.49, maker-scaffold17986-snap-gene-0.5, maker-scaffold181-augustus-gene-1.53, maker-scaffold181-augustus-gene-3.34, maker-scaffold181-augustus-gene-3.37, maker-scaffold181-snap-gene-0.26, maker-scaffold1813-augustus-gene-0.30, maker-scaffold18145-augustus-gene-0.10, maker-scaffold1820-augustus-gene-0.39, maker-scaffold1820-augustus-gene-1.28, maker-scaffold1820-snap-gene-1.42, maker-scaffold1822-augustus-gene-1.45, maker-scaffold1823-snap-gene-0.34, maker-scaffold1824-augustus-gene-0.42, maker-scaffold1825-snap-gene-0.30, maker-scaffold18316-augustus-gene-0.4, maker-scaffold1832-augustus-gene-1.36, maker-scaffold18332-snap-gene-0.9, maker-scaffold1834-snap-gene-0.53, maker-scaffold184-snap-gene-1.28, maker-scaffold1848-augustus-gene-0.13, maker-scaffold1851-snap-gene-0.41, maker-scaffold1859-augustus-gene-1.32,
maker-scaffold186-snap-gene-0.32, maker-scaffold1867-augustus-gene-0.31, maker-scaffold187-augustus-gene-0.22, maker-scaffold18782-snap-gene-0.7, maker-scaffold1882-augustus-gene-2.29, maker-scaffold1883-snap-gene-0.28, maker-scaffold1884-augustus-gene-0.18, maker-scaffold1886-augustus-gene-1.38, maker-scaffold1886-augustus-gene-1.43, maker-scaffold1886-snap-gene-1.53, maker-scaffold1892-augustus-gene-1.25, maker-scaffold1894-augustus-gene-0.32, maker-scaffold1894-augustus-gene-1.34, maker-scaffold1894-snap-gene-1.46, maker-scaffold18950-augustus-gene-0.4, maker-scaffold1897-augustus-gene-0.13, maker-scaffold1898-snap-gene-1.9, maker-scaffold1899-snap-gene-0.55, maker-scaffold190-augustus-gene-2.29, maker-scaffold1902-augustus-gene-0.32, maker-scaffold1902-augustus-gene-0.35, maker-scaffold1903-snap-gene-0.23, maker-scaffold1904-snap-gene-0.49, maker-scaffold1906-augustus-gene-0.31, maker-scaffold1906-augustus-gene-2.38,
maker-scaffold19078-augustus-gene-0.6, maker-scaffold1910-augustus-gene-0.25, maker-scaffold1913-snap-gene-0.46, maker-scaffold19144-augustus-gene-0.6, maker-scaffold1918-augustus-gene-0.29, maker-scaffold193-snap-gene-0.37, maker-scaffold1932-augustus-gene-0.29, maker-scaffold1934-augustus-gene-0.43, maker-scaffold1942-snap-gene-1.37, maker-scaffold1945-snap-gene-0.41, maker-scaffold1947-augustus-gene-0.12, maker-scaffold19470-augustus-gene-0.5, maker-scaffold1952-augustus-gene-0.41, maker-scaffold1960-augustus-gene-2.18, maker-scaffold19718-snap-gene-0.7, maker-scaffold1976-snap-gene-1.34, maker-scaffold1979-snap-gene-1.28, maker-scaffold19794-snap-gene-0.8, maker-scaffold1993-augustus-gene-0.32, maker-scaffold1994-augustus-gene-1.41, maker-scaffold1994-snap-gene-0.44, maker-scaffold1996-snap-gene-0.33, maker-scaffold20-augustus-gene-0.22, maker-scaffold20-augustus-gene-2.28, maker-scaffold2011-snap-gene-1.25,
maker-scaffold202-augustus-gene-3.31, maker-scaffold2024-snap-gene-0.21, maker-scaffold2025-augustus-gene-2.27, maker-scaffold2025-augustus-gene-3.32, maker-scaffold2025-snap-gene-0.33, maker-scaffold2025-snap-gene-3.44, maker-scaffold2027-augustus-gene-0.32, maker-scaffold203-snap-gene-0.38, maker-scaffold203-snap-gene-1.35, maker-scaffold203-snap-gene-1.39, maker-scaffold2035-snap-gene-0.22, maker-scaffold2037-snap-gene-0.44, maker-scaffold2037-snap-gene-3.26, maker-scaffold2042-snap-gene-1.39, maker-scaffold2042-snap-gene-1.42, maker-scaffold20447-snap-gene-0.1, maker-scaffold2045-augustus-gene-1.30, maker-scaffold2045-augustus-gene-2.52, maker-scaffold2045-snap-gene-1.33, maker-scaffold2046-augustus-gene-1.45, maker-scaffold2050-augustus-gene-0.43, maker-scaffold2056-augustus-gene-0.31, maker-scaffold206-snap-gene-1.24, maker-scaffold2070-augustus-gene-0.41, maker-scaffold2071-snap-gene-2.46,
maker-scaffold2074-snap-gene-2.47, maker-scaffold2080-augustus-gene-0.15, maker-scaffold2081-snap-gene-0.13, maker-scaffold2088-augustus-gene-0.29, maker-scaffold209-augustus-gene-0.27, maker-scaffold209-snap-gene-0.40, maker-scaffold2092-augustus-gene-0.29, maker-scaffold2092-snap-gene-0.33, maker-scaffold2098-augustus-gene-0.26, maker-scaffold21-augustus-gene-2.35, maker-scaffold21-snap-gene-2.48, maker-scaffold210-snap-gene-0.40, maker-scaffold2104-augustus-gene-0.24, maker-scaffold2111-snap-gene-0.15, maker-scaffold2112-snap-gene-0.38, maker-scaffold2116-snap-gene-1.24, maker-scaffold2118-augustus-gene-1.28, maker-scaffold212-snap-gene-1.35, maker-scaffold2121-snap-gene-1.29, maker-scaffold2130-augustus-gene-3.31, maker-scaffold2130-snap-gene-3.32, maker-scaffold2131-augustus-gene-0.19, maker-scaffold2131-snap-gene-0.21, maker-scaffold2133-augustus-gene-0.25, maker-scaffold2133-augustus-gene-0.27,
maker-scaffold2136-augustus-gene-0.32, maker-scaffold2138-snap-gene-0.30, maker-scaffold214-snap-gene-2.58, maker-scaffold21530-snap-gene-0.6, maker-scaffold2154-snap-gene-1.26, maker-scaffold2163-augustus-gene-0.30, maker-scaffold2164-augustus-gene-1.6, maker-scaffold2167-augustus-gene-0.25, maker-scaffold217-augustus-gene-0.33, maker-scaffold2179-augustus-gene-0.26, maker-scaffold21819-augustus-gene-0.1, maker-scaffold2194-augustus-gene-1.32, maker-scaffold2199-snap-gene-1.38, maker-scaffold2199-snap-gene-2.31, maker-scaffold2204-snap-gene-0.43, maker-scaffold2205-augustus-gene-0.34, maker-scaffold2209-augustus-gene-0.30, maker-scaffold2215-augustus-gene-0.23, maker-scaffold222-snap-gene-0.11, maker-scaffold2222-augustus-gene-0.7, maker-scaffold2224-snap-gene-1.67, maker-scaffold2224-snap-gene-1.73, maker-scaffold2227-augustus-gene-1.42, maker-scaffold223-augustus-gene-0.22, maker-scaffold223-augustus-gene-0.24,
maker-scaffold2234-augustus-gene-0.15, maker-scaffold2238-snap-gene-0.20, maker-scaffold2239-snap-gene-0.15, maker-scaffold2244-augustus-gene-2.27, maker-scaffold2244-augustus-gene-2.29, maker-scaffold2244-augustus-gene-3.34, maker-scaffold2244-augustus-gene-4.40, maker-scaffold2244-snap-gene-2.40, maker-scaffold2244-snap-gene-4.55, maker-scaffold2251-augustus-gene-0.17, maker-scaffold2255-augustus-gene-0.8, maker-scaffold2258-augustus-gene-0.26, maker-scaffold2260-augustus-gene-0.33, maker-scaffold2261-snap-gene-0.41, maker-scaffold2262-augustus-gene-0.18, maker-scaffold2267-augustus-gene-1.24, maker-scaffold2269-snap-gene-0.6, maker-scaffold2278-snap-gene-0.32, maker-scaffold2278-snap-gene-1.15, maker-scaffold2290-snap-gene-0.25, maker-scaffold2290-snap-gene-1.25, maker-scaffold2296-snap-gene-0.54, maker-scaffold2299-augustus-gene-0.22, maker-scaffold2301-snap-gene-1.59, maker-scaffold231-augustus-gene-0.28
